Organism: Panicum virgatum
Source: SwitchgrassCyc enzyme list, placed on PMN pathways by enzyme name (computationally predicted pathway/genome database)

Reactions in order:
1. (+)-dihydrokaempferol + NADPH + dioxygen => (+)-taxifolin + NADP+ + H2O (EC 1.14.13.21)
   enzyme: flavonoid 3'-monooxygenase, encoded by Pavir.2NG341306, Pavir.9NG530900, Pavir.2NG341303, Pavir.8KG204400, Pavir.7KG380500, Pavir.6NG215900, Pavir.2KG066212, Pavir.2KG066732, Pavir.2KG347929, Pavir.2KG347933, Pavir.2KG419800, Pavir.2KG066800, Pavir.6NG058600, Pavir.2KG347941, Pavir.2KG347949, Pavir.6NG058700, Pavir.2KG066864, Pavir.2KG066716, Pavir.2KG347937, Pavir.2KG066180, Pavir.2KG376041, Pavir.9KG165513, Pavir.9KG204500, Pavir.9KG386100, Pavir.9KG454300, Pavir.3NG254560, Pavir.9KG454200, Pavir.9KG297400, Pavir.9KG333000, Pavir.3KG495100, Pavir.6KG398400, Pavir.6KG068300, Pavir.9NG315000, Pavir.2NG475500, Pavir.8NG251603, Pavir.2NG045819, Pavir.2NG341200, Pavir.9NG323500, Pavir.9NG768000, Pavir.9NG574800, Pavir.2NG341300, Pavir.2NG446000, Pavir.9NG574156, Pavir.9NG307500
2. (+)-taxifolin + dioxygen + NADPH + H+ => (+)-dihydromyricetin + NADP+ + H2O (EC 1.14.13)
   no enzyme is linked to this step in the database
3. (+)-dihydrokaempferol + 2 dioxygen + 2 NADPH + H+ => (+)-dihydromyricetin + 2 NADP+ + 2 H2O (EC 1.14.13.88)
   no enzyme is linked to this step in the database
4. (+)-dihydromyricetin + 2-oxoglutarate + dioxygen => myricetin + succinate + CO2 + H2O (EC 1.14.20.6)
   no enzyme is linked to this step in the database
   follows step 2
5. (+)-dihydrokaempferol + 2-oxoglutarate + dioxygen => kaempferol + succinate + CO2 + H2O + H+ (EC 1.14.11.23)
   enzyme: Flavonol synthase, encoded by Pavir.4KG089033, Pavir.4KG053400, Pavir.6NG044503, Pavir.1NG473600, Pavir.9KG478400, Pavir.9KG274000, Pavir.1KG111125, Pavir.1KG480400, Pavir.9NG686000, Pavir.4NG058800, Pavir.9NG360200
6. kaempferol + NADPH + H+ + dioxygen => quercetin + NADP+ + H2O (EC 1.14.13.21)
   no enzyme is linked to this step in the database
7. (+)-taxifolin + 2-oxoglutarate + dioxygen => quercetin + succinate + CO2 + H2O (EC 1.14.20.6)
   enzyme: Flavonol synthase, encoded by Pavir.4KG089033, Pavir.4KG053400, Pavir.6NG044503, Pavir.1NG473600, Pavir.9KG478400, Pavir.9KG274000, Pavir.1KG111125, Pavir.1KG480400, Pavir.9NG686000, Pavir.4NG058800, Pavir.9NG360200
   follows step 1

Genes (55): Pavir.2NG341306, Pavir.9NG530900, Pavir.2NG341303, Pavir.8KG204400, Pavir.7KG380500, Pavir.6NG215900, Pavir.2KG066212, Pavir.2KG066732, Pavir.2KG347929, Pavir.2KG347933, Pavir.2KG419800, Pavir.2KG066800, Pavir.6NG058600, Pavir.2KG347941, Pavir.2KG347949, Pavir.6NG058700, Pavir.2KG066864, Pavir.2KG066716, Pavir.2KG347937, Pavir.2KG066180, Pavir.2KG376041, Pavir.9KG165513, Pavir.9KG204500, Pavir.9KG386100, Pavir.9KG454300, Pavir.3NG254560, Pavir.9KG454200, Pavir.9KG297400, Pavir.9KG333000, Pavir.3KG495100, Pavir.6KG398400, Pavir.6KG068300, Pavir.9NG315000, Pavir.2NG475500, Pavir.8NG251603, Pavir.2NG045819, Pavir.2NG341200, Pavir.9NG323500, Pavir.9NG768000, Pavir.9NG574800, Pavir.2NG341300, Pavir.2NG446000, Pavir.9NG574156, Pavir.9NG307500, Pavir.4KG089033, Pavir.4KG053400, Pavir.6NG044503, Pavir.1NG473600, Pavir.9KG478400, Pavir.9KG274000, Pavir.1KG111125, Pavir.1KG480400, Pavir.9NG686000, Pavir.4NG058800, Pavir.9NG360200

The pathway described above is: flavonol biosynthesis

Identifier: PWY-3101
Pathway class: Flavonol Biosynthesis
Linked pathways: (+)-dihydrokaempferol -> syringetin biosynthesis -> flavonoid biosynthesis
Evidence in the reference record: experimental
References: PMID 20357139

Summary (from the reference record of this pathway):
3 major flavonoids have been described from leaves of greenhouse grown Arabidopsis (ecotype Ws): (1) kaempferol-3-O-gentiobioside-7-rhamnoside, (2) kampferol 3-O-β-D-glucopyranoside-7-O-α-L-rhamnopyranoside and (3) kaempferol 3-O-α-L-rhamnopyranoside-7-O-α-L-rhmnopyranoside. The exact sequence of reactions is not known; here, one of the possibilities is given [PMID 10514319]. In seeds, quercetin is the primary flavonol and kaempferol is the main flavonol in whole flowers, discussed in [PMID 9112784].
